Pathway: Various types of N-glycan biosynthesis - Leptosomus discolor (cuckoo roller)
KEGG pathway ldi00513
Organism: Leptosomus discolor (cuckoo roller) (Eukaryotes > Animals > Birds > other Telluraves)
Derived from the reference map by orthology, which does not show that the pathway is active here.
Class: Metabolism > Glycan biosynthesis and metabolism

Reactions:
* (Glc)3 (GlcNAc)2 (Man)9 (PP-Dol)1 + Protein asparagine => Dolichyl diphosphate + (Glc)3 (GlcNAc)2 (Man)9 (Asn)1. Protein asparagine + G00008 <=> Dolichyl diphosphate + G00009 (R05976, EC 2.4.99.18). Catalysed by dolichyl-diphosphooligosaccharide---protein glycosyltransferase: STT3A (104352667), STT3B (104343022); dolichyl-diphosphooligosaccharide---protein glycosyltransferase subunit 1 (ribophorin I): RPN1 (104347128); dolichyl-diphosphooligosaccharide---protein glycosyltransferase subunit 2 (ribophorin II): RPN2 (104352904); dolichyl-diphosphooligosaccharide---protein glycosyltransferase subunit DDOST/WBP1: DDOST (104339938); dolichyl-diphosphooligosaccharide---protein glycosyltransferase subunit MAGT1/TUSC3: TUSC3 (104341195), MAGT1 (104340769); oligosaccharyltransferase complex subunit OSTC: OSTC (104343327).
* (GlcNAc)2 (Man)9 (Asn)1 => (GlcNAc)2 (Man)8 (Asn)1. H2O + G00011 <=> D-Mannose + G10694 (R06722, EC 3.2.1.209). Catalysed by endoplasmic reticulum Man9GlcNAc2 1,2-alpha-mannosidase: MAN1B1 (104340447).
* (GlcNAc)2 (Man)8 (Asn)1 => (GlcNAc)2 (Man)5 (Asn)1. G10694 + 3 H2O <=> G00012 + 3 D-Mannose (R12479, EC 3.2.1.113). Catalysed by mannosyl-oligosaccharide alpha-1,2-mannosidase: MAN1A2 (104343036), MAN1A1 (104353781), MAN1C1 (104344184).
* (GlcNAc)2 (Man)5 (Asn)1 => (GlcNAc)3 (Man)5 (Asn)1. UDP-N-acetyl-D-glucosamine + G00012 <=> UDP + G00013 (R05983, EC 2.4.1.101). Catalysed by alpha-1,3-mannosyl-glycoprotein beta-1,2-N-acetylglucosaminyltransferase: MGAT1 (104340093).
* (GlcNAc)3 (Man)5 (Asn)1 => (GlcNAc)3 (Man)3 (Asn)1. G00013 + 2 H2O <=> G00014 + 2 alpha-D-Mannose (R05984, EC 3.2.1.114). Catalysed by alpha-mannosidase II: MAN2A1 (104345790).
* (GlcNAc)3 (Man)3 (Asn)1 => (GlcNAc)4 (Man)3 (Asn)1. UDP-N-acetyl-D-glucosamine + G00014 <=> UDP + G00015 (R05985, EC 2.4.1.143). Catalysed by alpha-1,6-mannosyl-glycoprotein beta-1,2-N-acetylglucosaminyltransferase: MGAT2 (104352430).
* (GlcNAc)4 (Man)3 (Asn)1 => Core fucose. GDP-L-fucose + G00015 <=> GDP + Core fucose (R05988, EC 2.4.1.68). Catalysed by glycoprotein 6-alpha-L-fucosyltransferase: FUT8 (104347720).
* Core fucose => (Gal)2 (GlcNAc)4 (LFuc)1 (Man)3 (Asn)1. 2 UDP-D-galactose + Core fucose <=> 2 UDP + G00017 (R05989, EC 2.4.1.38). Catalysed by beta-1,4-galactosyltransferase 1: B4GALT1 (104343891); beta-1,4-galactosyltransferase 3: 104344500.
* (GlcNAc)3 (Man)3 (Asn)1 => (GlcNAc)3 (LFuc)1 (Man)3 (Asn)1. GDP-L-fucose + G00014 <=> GDP + G10770 (R09319, EC 2.4.1.68). Catalysed by glycoprotein 6-alpha-L-fucosyltransferase: FUT8.
* (Gal)1 (GlcNAc)3 (LFuc)1 (Man)3 (Asn)1 => (Gal)1 (GlcNAc)2 (LFuc)1 (Man)3 (Asn)1. G13057 + H2O <=> N-Acetyl-D-glucosamine + G13058 (R09323, EC 3.2.1.52). Catalysed by hexosaminidase: HEXD (104340247), 104350302.
* UDP-N-acetyl-D-glucosamine + N-Acetyl-D-glucosaminyldiphosphodolichol <=> UDP + N,N'-Chitobiosyldiphosphodolichol (R05970, EC 2.4.1.141). Catalysed by beta-1,4-N-acetylglucosaminyltransferase: 104348992; beta-1,4-N-acetylglucosaminyltransferase: ALG14 (104342394).
* GDP-D-mannose + N,N'-Chitobiosyldiphosphodolichol <=> GDP + G00003 (R05972, EC 2.4.1.142). Catalysed by beta-1,4-mannosyltransferase: ALG1 (104340654).
* GDP-D-mannose + G00003 <=> GDP + G00004 (R05973, EC 2.4.1.132). Catalysed by alpha-1,3/alpha-1,6-mannosyltransferase: ALG2 (104340306).
* UDP-N-acetyl-D-glucosamine + G00015 <=> UDP + G00020 (R05987, EC 2.4.1.145). Catalysed by alpha-1,3-mannosylglycoprotein beta-1,4-N-acetylglucosaminyltransferase A/B: MGAT4A (104343668), MGAT4D (104345265), MGAT4B (104345660).
* G00005 + GDP-D-mannose <=> G10526 + GDP (R06127, EC 2.4.1.131). Catalysed by alpha-1,2-mannosyltransferase: ALG11 (104351547).
* G10526 + GDP-D-mannose <=> G00006 + GDP (R06128, EC 2.4.1.131). Catalysed by alpha-1,2-mannosyltransferase: ALG11.
* GDP-D-mannose + G00004 <=> GDP + G00005 (R06238, EC 2.4.1.257). Catalysed by alpha-1,3/alpha-1,6-mannosyltransferase: ALG2.
* Dolichyl phosphate D-mannose + G00006 <=> Dolichyl phosphate + G10595 (R06258, EC 2.4.1.258). Catalysed by alpha-1,3-mannosyltransferase: ALG3 (104354994).
* Dolichyl phosphate D-mannose + G10596 <=> Dolichyl phosphate + G10597 (R06260, EC 2.4.1.260). Catalysed by alpha-1,6-mannosyltransferase: ALG12 (104352945).
* Dolichyl phosphate D-mannose + G10597 <=> Dolichyl phosphate + G00007 (R06261, EC 2.4.1.261). Catalysed by alpha-1,2-mannosyltransferase: ALG9 (104350541).

Interactions and regulation (reference wiring, genes placed by orthology):
* Key: -> activation, -| inhibition, => induced expression, =| repressed expression, --- binding, -+- dissociation, ..> indirect effect, -/- lost interaction, ... state change.
* MAN1B1 is linked to MAN1A2/MAN1A1/MAN1C1 (relation type not given)
* MAN1A2/MAN1A1/MAN1C1 is linked to MGAT1 (relation type not given)
* MGAT1 is linked to MAN2A1 (relation type not given)
* MAN2A1 is linked to MGAT2 (relation type not given)

Other genes on the map:
* HEXB (104340491): beta-hexosaminidase subunit beta [K12373; EC 3.2.1.52]
* HEXA (104340777): beta-hexosaminidase subunit alpha [K12373; EC 3.2.1.52]
* 104347639: LOW QUALITY PROTEIN: alpha-1,3-mannosyl-glycoprotein 4-beta-N-acetylglucosaminyltransferase C-like [K13748; EC 2.4.1.201, 2.4.1.145]
* MGAT4C (104350418): alpha-1,3-mannosyl-glycoprotein 4-beta-N-acetylglucosaminyltransferase C [K13748; EC 2.4.1.201, 2.4.1.145]
* B4GALNT4 (104344588): N-acetyl-beta-glucosaminyl-glycoprotein 4-beta-N-acetylgalactosaminyltransferase 1-like [K09657; EC 2.4.1.244]
* CHST8 (104342203): carbohydrate sulfotransferase 8 [K09672; EC 2.8.2.-]
* CHST9 (104344495): carbohydrate sulfotransferase 9-like [K09673; EC 2.8.2.-]
